Tyrosine-protein phosphatase non-receptor type 13 (Tyrosine-protein phosphatase non-receptor type 20, Ptpn20, UniProt A1L1L3)

Organism: Rattus norvegicus
EC: 3.1.3.48

Function
Tyrosine-protein phosphatase targeted to sites of actin polymerization in response of varied extracellular stimuli. Has tyrosine phosphatase activity towards various tyrosyl phosphorylated substrates (By similarity).

Regulation
Tyrosine-protein phosphatase non-receptor type 13 inhibits (-) Caspase-8
Tyrosine-protein phosphatase non-receptor type 13 inhibits (-) Fas associated factor 1